Gene list: MIRBASE_MIR8651
Species: Gossypium raimondii
Database: PlantGSEA
Description: Predicted targets of miR8651

Genes (2):
Gorai.002G124600, Gorai.007G275900
